Pathway: Valine, leucine and isoleucine degradation - Hyalella azteca
KEGG pathway hazt00280
Organism: Hyalella azteca (Eukaryotes > Animals > other Arthropods > Crustaceans)
The steps and any description are KEGG's general ones. This genome's genes are matched to them by orthology.
Class: Metabolism > Amino acid metabolism

## Leucine degradation, leucine => acetoacetate + acetyl-CoA (module M00036, complete in this genome)
1) L-Leucine <=> 4-Methyl-2-oxopentanoate. L-Leucine + 2-Oxoglutarate <=> 4-Methyl-2-oxopentanoate + L-Glutamate (R01090, EC 2.6.1.42). Catalysed by branched-chain amino acid aminotransferase: Bcat (108679231).
2) 4-Methyl-2-oxopentanoate + Enzyme N6-(lipoyl)lysine => [Dihydrolipoyllysine-residue (2-methylpropanoyl)transferase] S-(3-methylbutanoyl)dihydrolipoyllysine. 4-Methyl-2-oxopentanoate + Thiamin diphosphate <=> 3-Methyl-1-hydroxybutyl-ThPP + CO2 (R07601, EC 1.2.4.4). Catalysed by 2-oxoisovalerate dehydrogenase E1 component subunit alpha: BckdhA (108673203); 2-oxoisovalerate dehydrogenase E1 component subunit beta: BckdhB (108680406). Then: 3-Methyl-1-hydroxybutyl-ThPP + Enzyme N6-(lipoyl)lysine <=> [Dihydrolipoyllysine-residue (2-methylpropanoyl)transferase] S-(3-methylbutanoyl)dihydrolipoyllysine + Thiamin diphosphate (R07602, EC 1.2.4.4). Catalysed by 2-oxoisovalerate dehydrogenase E1 component subunit alpha: BckdhA; 2-oxoisovalerate dehydrogenase E1 component subunit beta: BckdhB.
3) [Dihydrolipoyllysine-residue (2-methylpropanoyl)transferase] S-(3-methylbutanoyl)dihydrolipoyllysine => 3-Methylbutanoyl-CoA + Enzyme N6-(dihydrolipoyl)lysine. 3-Methylbutanoyl-CoA + Enzyme N6-(dihydrolipoyl)lysine <=> CoA + [Dihydrolipoyllysine-residue (2-methylpropanoyl)transferase] S-(3-methylbutanoyl)dihydrolipoyllysine (R04097, EC 2.3.1.168). Catalysed by 2-oxoisovalerate dehydrogenase E2 component (dihydrolipoyl transacylase): Dbct (108675146).
4) Enzyme N6-(dihydrolipoyl)lysine => Enzyme N6-(lipoyl)lysine. Enzyme N6-(dihydrolipoyl)lysine + NAD+ <=> Enzyme N6-(lipoyl)lysine + NADH + H+ (R07618, EC 1.8.1.4). Catalysed by dihydrolipoyl dehydrogenase: 108673494.
5) From the product of step 3: 3-Methylbutanoyl-CoA => 3-Methylcrotonyl-CoA. 3-Methylbutanoyl-CoA + FAD <=> 3-Methylcrotonyl-CoA + FADH2 (R04095, EC 1.3.8.4, 1.3.8.7). Catalysed by acyl-CoA dehydrogenase: Mcad (108679126); isovaleryl-CoA dehydrogenase: 108671477, 108676151.
6) 3-Methylcrotonyl-CoA => 3-Methylglutaconyl-CoA. ATP + 3-Methylcrotonyl-CoA + HCO3- <=> ADP + Orthophosphate + 3-Methylglutaconyl-CoA (R04138, EC 6.4.1.4). Catalysed by 3-methylcrotonyl-CoA carboxylase alpha subunit: Mccc1 (108672239); 3-methylcrotonyl-CoA carboxylase beta subunit: Mccc2 (108666188), 108682424.
7) 3-Methylglutaconyl-CoA <=> (S)-3-Hydroxy-3-methylglutaryl-CoA. (S)-3-Hydroxy-3-methylglutaryl-CoA <=> 3-Methylglutaconyl-CoA + H2O (R02085, EC 4.2.1.18). Catalysed by methylglutaconyl-CoA hydratase: 108664644.
8) (S)-3-Hydroxy-3-methylglutaryl-CoA => Acetoacetate. (S)-3-Hydroxy-3-methylglutaryl-CoA <=> Acetyl-CoA + Acetoacetate (R01360, EC 4.1.3.4). Catalysed by hydroxymethylglutaryl-CoA lyase: 108678226.

## Propanoyl-CoA metabolism, propanoyl-CoA => succinyl-CoA (module M00741, complete in this genome)
1) Propanoyl-CoA => (S)-Methylmalonyl-CoA. ATP + Propanoyl-CoA + HCO3- <=> ADP + Orthophosphate + (S)-Methylmalonyl-CoA (R01859, EC 6.4.1.3). Catalysed by propionyl-CoA carboxylase alpha subunit: 108665480; propionyl-CoA carboxylase beta subunit: 108679960.
2) (S)-Methylmalonyl-CoA <=> (R)-Methylmalonyl-CoA. (R)-Methylmalonyl-CoA <=> (S)-Methylmalonyl-CoA (R02765, EC 5.1.99.1). Catalysed by methylmalonyl-CoA/ethylmalonyl-CoA epimerase: 108676670.
3) (R)-Methylmalonyl-CoA <=> Succinyl-CoA (R00833, EC 5.4.99.2). Catalysed by methylmalonyl-CoA mutase: 108680255.

## Further reactions
* 3-Methyl-2-oxobutanoic acid + Thiamin diphosphate => 2-Methyl-1-hydroxypropyl-ThPP. 3-Methyl-2-oxobutanoic acid + Thiamin diphosphate <=> 2-Methyl-1-hydroxypropyl-ThPP + CO2 (R07599, EC 1.2.4.4). Catalysed by 2-oxoisovalerate dehydrogenase E1 component subunit alpha: BckdhA; 2-oxoisovalerate dehydrogenase E1 component subunit beta: BckdhB.
* 2-Methyl-1-hydroxypropyl-ThPP + Enzyme N6-(lipoyl)lysine <=> [Dihydrolipoyllysine-residue (2-methylpropanoyl)transferase] S-(2-methylpropanoyl)dihydrolipoyllysine + Thiamin diphosphate (R07600, EC 1.2.4.4). Catalysed by 2-oxoisovalerate dehydrogenase E1 component subunit alpha: BckdhA; 2-oxoisovalerate dehydrogenase E1 component subunit beta: BckdhB.
* (S)-3-Methyl-2-oxopentanoic acid + Thiamin diphosphate => 2-Methyl-1-hydroxybutyl-ThPP. (S)-3-Methyl-2-oxopentanoic acid + Thiamin diphosphate <=> 2-Methyl-1-hydroxybutyl-ThPP + CO2 (R07603, EC 1.2.4.4). Catalysed by 2-oxoisovalerate dehydrogenase E1 component subunit alpha: BckdhA; 2-oxoisovalerate dehydrogenase E1 component subunit beta: BckdhB.
* Enzyme N6-(lipoyl)lysine + 2-Methyl-1-hydroxybutyl-ThPP => [Dihydrolipoyllysine-residue (2-methylpropanoyl)transferase] S-(2-methylbutanoyl)dihydrolipoyllysine + Thiamin diphosphate. 2-Methyl-1-hydroxybutyl-ThPP + Enzyme N6-(lipoyl)lysine <=> [Dihydrolipoyllysine-residue (2-methylpropanoyl)transferase] S-(2-methylbutanoyl)dihydrolipoyllysine + Thiamin diphosphate (R07604, EC 1.2.4.4). Catalysed by 2-oxoisovalerate dehydrogenase E1 component subunit alpha: BckdhA; 2-oxoisovalerate dehydrogenase E1 component subunit beta: BckdhB.
* [Dihydrolipoyllysine-residue (2-methylpropanoyl)transferase] S-(2-methylbutanoyl)dihydrolipoyllysine => (S)-2-Methylbutanoyl-CoA + Enzyme N6-(dihydrolipoyl)lysine. (S)-2-Methylbutanoyl-CoA + Enzyme N6-(dihydrolipoyl)lysine <=> CoA + [Dihydrolipoyllysine-residue (2-methylpropanoyl)transferase] S-(2-methylbutanoyl)dihydrolipoyllysine (R03174, EC 2.3.1.168). Catalysed by 2-oxoisovalerate dehydrogenase E2 component (dihydrolipoyl transacylase): Dbct.
* (S)-2-Methylbutanoyl-CoA => 2-Methylbut-2-enoyl-CoA. (S)-2-Methylbutanoyl-CoA + Acceptor <=> 2-Methylbut-2-enoyl-CoA + Reduced acceptor (R03172, EC 1.3.8.1, 1.3.8.5, 1.3.8.7). Catalysed by butyryl-CoA dehydrogenase: Arc42 (108671496); acyl-CoA dehydrogenase: Mcad; short-chain 2-methylacyl-CoA dehydrogenase: 108664568.
* 2-Methylbut-2-enoyl-CoA => (2S,3S)-3-Hydroxy-2-methylbutanoyl-CoA. (2S,3S)-3-Hydroxy-2-methylbutanoyl-CoA <=> 2-Methylbut-2-enoyl-CoA + H2O (R04204, EC 4.2.1.17). Catalysed by enoyl-CoA hydratase: 108671716, 108679571; enoyl-CoA hydratase / long-chain 3-hydroxyacyl-CoA dehydrogenase: Mtpalpha (108677383).
* (2S,3S)-3-Hydroxy-2-methylbutanoyl-CoA <=> 2-Methylacetoacetyl-CoA. (2S,3S)-3-Hydroxy-2-methylbutanoyl-CoA + NAD+ <=> 2-Methylacetoacetyl-CoA + NADH + H+ (R04203, EC 1.1.1.178, 1.1.1.35). Catalysed by 3-hydroxyacyl-CoA dehydrogenase: 108667107; 3-hydroxyacyl-CoA dehydrogenase / 3-hydroxy-2-methylbutyryl-CoA dehydrogenase: scu (108672063).
* 2-Methylacetoacetyl-CoA => Propanoyl-CoA + Acetyl-CoA. Propanoyl-CoA + Acetyl-CoA <=> CoA + 2-Methylacetoacetyl-CoA (R00927, EC 2.3.1.16). Catalysed by acetyl-CoA acyltransferase 2: yip2 (108665878); acetyl-CoA acyltransferase: Mtpbeta (108681556).
* Acetyl-CoA <=> Acetoacetyl-CoA. 2 Acetyl-CoA <=> CoA + Acetoacetyl-CoA (R00238, EC 2.3.1.16, 2.3.1.9). Catalysed by acetyl-CoA C-acetyltransferase: Acat1 (108680775), Acat2 (108683391); acetyl-CoA acyltransferase 2: yip2; acetyl-CoA acyltransferase: Mtpbeta.
* Acetyl-CoA + Acetoacetyl-CoA => (S)-3-Hydroxy-3-methylglutaryl-CoA. (S)-3-Hydroxy-3-methylglutaryl-CoA + CoA <=> Acetyl-CoA + H2O + Acetoacetyl-CoA (R01978, EC 2.3.3.10). Catalysed by hydroxymethylglutaryl-CoA synthase: 108676709.
* [Dihydrolipoyllysine-residue (2-methylpropanoyl)transferase] S-(2-methylpropanoyl)dihydrolipoyllysine => 2-Methylpropanoyl-CoA + Enzyme N6-(dihydrolipoyl)lysine. 2-Methylpropanoyl-CoA + Enzyme N6-(dihydrolipoyl)lysine <=> CoA + [Dihydrolipoyllysine-residue (2-methylpropanoyl)transferase] S-(2-methylpropanoyl)dihydrolipoyllysine (R02662, EC 2.3.1.168). Catalysed by 2-oxoisovalerate dehydrogenase E2 component (dihydrolipoyl transacylase): Dbct.
* 2-Methylpropanoyl-CoA => 2-Methylprop-2-enoyl-CoA. 2-Methylpropanoyl-CoA + Acceptor <=> 2-Methylprop-2-enoyl-CoA + Reduced acceptor (R02661, EC 1.3.8.1, 1.3.8.5, 1.3.8.7, 1.3.99.-). Catalysed by butyryl-CoA dehydrogenase: Arc42; acyl-CoA dehydrogenase: Mcad; short-chain 2-methylacyl-CoA dehydrogenase: 108664568; isobutyryl-CoA dehydrogenase: 108674768, 108675309.
* 2-Methylprop-2-enoyl-CoA => (S)-3-Hydroxyisobutyryl-CoA. 2-Methylprop-2-enoyl-CoA + H2O <=> (S)-3-Hydroxyisobutyryl-CoA (R04224, EC 4.2.1.17). Catalysed by enoyl-CoA hydratase: 108671716, 108679571; enoyl-CoA hydratase / long-chain 3-hydroxyacyl-CoA dehydrogenase: Mtpalpha.
* (S)-3-Hydroxyisobutyryl-CoA => (S)-3-Hydroxyisobutyrate. (S)-3-Hydroxyisobutyryl-CoA + H2O <=> CoA + (S)-3-Hydroxyisobutyrate (R05064, EC 3.1.2.4). Catalysed by 3-hydroxyisobutyryl-CoA hydrolase: Hibch (108675830).
* (S)-3-Hydroxyisobutyrate <=> (S)-Methylmalonate semialdehyde. (S)-3-Hydroxyisobutyrate + NAD+ <=> (S)-Methylmalonate semialdehyde + NADH + H+ (R05066, EC 1.1.1.31). Catalysed by 3-hydroxyisobutyrate dehydrogenase: 108675372.
* (S)-Methylmalonate semialdehyde => Methylmalonate. (S)-Methylmalonate semialdehyde + NAD+ + H2O <=> Methylmalonate + NADH + H+ (R03869, EC 1.2.1.3). Catalysed by aldehyde dehydrogenase (NAD+): 108667391, Aldh (108674543), 108680353; aldehyde dehydrogenase family 9 member A1: 108664939; aldehyde dehydrogenase family 7 member A1: Aldh7A1 (108673773).
* Methylmalonate => (R)-Methylmalonyl-CoA. Methylmalonate + CoA + ATP <=> (R)-Methylmalonyl-CoA + AMP + Diphosphate (R03383, EC 6.2.1.-). Catalysed by malonyl-CoA/methylmalonyl-CoA synthetase: Acsf3 (108679595).
* 3-Methylcrotonyl-CoA <=> 3-Hydroxyisovaleryl-CoA. 3-Hydroxyisovaleryl-CoA <=> 3-Methylcrotonyl-CoA + H2O (R04137, EC 4.2.1.17). Catalysed by enoyl-CoA hydratase: 108671716, 108679571; enoyl-CoA hydratase / long-chain 3-hydroxyacyl-CoA dehydrogenase: Mtpalpha.
* Acetoacetate <=> Acetoacetyl-CoA. Succinyl-CoA + Acetoacetate <=> Succinate + Acetoacetyl-CoA (R00410, EC 2.8.3.5). Catalysed by 3-oxoacid CoA-transferase: SCOT (108677164).
* Acetoacetate => Acetoacetyl-CoA. ATP + Acetoacetate + CoA <=> AMP + Diphosphate + Acetoacetyl-CoA (R01357, EC 6.2.1.16). Catalysed by acetoacetyl-CoA synthetase: 108666314.
* L-Valine <=> 3-Methyl-2-oxobutanoic acid. L-Valine + 2-Oxoglutarate <=> 3-Methyl-2-oxobutanoic acid + L-Glutamate (R01214, EC 2.6.1.42). Catalysed by branched-chain amino acid aminotransferase: Bcat.
* (R)-3-Amino-2-methylpropanoate <=> 2-Methyl-3-oxopropanoate. (R)-3-Amino-2-methylpropanoate + Pyruvate <=> 2-Methyl-3-oxopropanoate + L-Alanine (R02050, EC 2.6.1.40). Catalysed by alanine-glyoxylate transaminase / (R)-3-amino-2-methylpropionate-pyruvate transaminase: 108676415.
* 2-Methyl-3-oxopropanoate => Propanoyl-CoA. 2-Methyl-3-oxopropanoate + CoA + NAD+ <=> Propanoyl-CoA + CO2 + NADH + H+ (R00922, EC 1.2.1.27). Catalysed by malonate-semialdehyde dehydrogenase (acetylating) / methylmalonate-semialdehyde dehydrogenase: 108682134.
* L-Isoleucine <=> (S)-3-Methyl-2-oxopentanoic acid. L-Isoleucine + 2-Oxoglutarate <=> (S)-3-Methyl-2-oxopentanoic acid + L-Glutamate (R02199, EC 2.6.1.42). Catalysed by branched-chain amino acid aminotransferase: Bcat.
* L-3-Aminoisobutanoate <=> (S)-Methylmalonate semialdehyde. L-3-Aminoisobutanoate + 2-Oxoglutarate <=> (S)-Methylmalonate semialdehyde + L-Glutamate (R04188, EC 2.6.1.22). Catalysed by 4-aminobutyrate aminotransferase / (S)-3-amino-2-methylpropionate transaminase: 108671324, 108673713.

## Other genes on the map
* 108670888: uncharacterized protein LOC108670888

## Modules complete in this genome
* Leucine degradation, leucine => acetoacetate + acetyl-CoA (M00036)
* Propanoyl-CoA metabolism, propanoyl-CoA => succinyl-CoA (M00741)
